Organism: Singulisphaera acidiphila DSM 18658. Proteins placed by automatic annotation (unreviewed entries).

Member: anhydro-N-acetylmuramic acid kinase (EC 2.7.1.170). Genes: anmK (Sinac_4723, L0DJ87)
  1,6-anhydro-N-acetyl-beta-muramate + ATP + H2O = N-acetyl-D-muramate 6-phosphate + ADP + H(+) [RHEA:24952]

Pathway: peptidoglycan recycling (cell wall biogenesis) in Singulisphaera acidiphila DSM 18658.
